AGORA2 Mycoplasma hyopneumoniae 168 L: genome-scale metabolic model of Mycoplasma hyopneumoniae 168 L (version 2.01)
AGORA2 reconstructs the metabolism of human-associated microbes: drafts from KBase/ModelSEED refined with the DEMETER pipeline (Heinken et al. 2023, PMID 36658342).

The model has 734 reactions, 727 metabolites and 286 genes. Metabolites by compartment: cytoplasm 588, extracellular 139.
Reactions are grouped by the subsystem they have in other AGORA2 strains.

Subsystems (reactions, genes):
- Exchange/demand reaction: 143, 108
- Transport, extracellular: 137, 23
- Glycerophospholipid metabolism: 86, 17
- Fatty acid synthesis: 50, 0
- Nucleotide interconversion: 42, 21
- Cell wall biosynthesis: 35, 0
- Peptide metabolism: 18, 3
- Glycolysis/gluconeogenesis: 18, 22
- Ubiquinone and other terpenoid-quinone biosynthesis: 12, 0
- Purine catabolism: 11, 5
- Pyrimidine catabolism: 11, 5
- Vitamin B12 metabolism: 10, 0
- Aminosugar metabolism: 9, 8
- Pentose phosphate pathway: 9, 15
- NAD metabolism: 9, 10
- Valine, leucine, and isoleucine metabolism: 8, 4
- Pyruvate metabolism: 7, 13
- Inositol phosphate metabolism: 6, 6
- CoA synthesis: 6, 1
- Fructose and mannose metabolism: 6, 10
- Folate metabolism: 5, 0
- Methionine and cysteine metabolism: 5, 5
- Pentose and glucuronate interconversions: 5, 8
- Respiration: 5, 9
- Cholesterol metabolism: 5, 0
- Reactions with no subsystem: 5, 0
- Propanoate metabolism: 4, 7
- Nucleotide salvage pathway: 4, 4
- Heme synthesis: 4, 0
- Vitamin B2 metabolism: 4, 2
- Arginine and proline metabolism: 3, 3
- Transport: 3, 0
- Starch and sucrose metabolism: 3, 4
- Glycine, serine, alanine, and threonine metabolism: 3, 3
- Vitamin A metabolism: 3, 3
- Others: 3, 3
- Thiamine metabolism: 3, 3
- Alanine and aspartate metabolism: 2, 0
- Glutathione metabolism: 2, 3
- Pyrimidine synthesis: 2, 7
- Vitamin B6 metabolism: 2, 1
- Exchange and demand reactions: 2, 0
- Fatty acid oxidation: 2, 2
- Ascorbate and aldarate metabolism: 2, 1
- Miscellaneous: 2, 2
- Lysine metabolism: 1, 0
- Drug metabolism: 1, 1
- Bile acid metabolism: 1, 1
- Glutamate metabolism: 1, 2
- Urea cycle: 1, 0
- tRNA Charging: 1, 1
- Terpenoid backbone biosynthesis: 1, 0
- Squalene and cholesterol synthesis: 1, 0
- Lipopolysaccharide biosynthesis: 1, 2
- Xenobiotics metabolism: 1, 1
- Primary amine metabolism: 1, 1
- Beta-alanine metabolism: 1, 2
- Histone phosphorylation: 1, 2
- Oxidative phosphorylation: 1, 2
- Nucleotide sugar metabolism: 1, 2
- Lipoate metabolism: 1, 2
- ROS detoxification: 1, 1
- Sulfur metabolism: 1, 2